LPS core biosynthesis in Winogradskyella jejuensis

Class: Bacterial outer membrane biogenesis. Proteins placed by automatic annotation (unreviewed entries).

Member: lipid IVA 3-deoxy-D-manno-octulosonic acid transferase (EC 2.4.99.12). Genes: SAMN05444148_0650 (A0A1M5LMR2)
  lipid IVA (E. coli) + CMP-3-deoxy-beta-D-manno-octulosonate = alpha-Kdo-(2->6)-lipid IVA (E. coli) + CMP + H(+) [RHEA:28066]
